One subsystem of EMBL GEMs endosymbiont of Ridgeia piscesae, a genome-scale metabolic model of endosymbiont of Ridgeia piscesae: 48 reactions and 38 genes.
The model file names no subsystems; reactions are grouped by the subsystem or pathway that their identifiers have in BiGG, VMH, KEGG or MetaCyc, so a group may be only a fragment of its pathway.

- H2O + 2-Hydroxyhepta-2-4-dienedioate -> 2,4-Dihydroxyhept-2-enedioate in the cytosol. 2hh24dd hydratase, no gene assigned.
- 2,4-Dihydroxyhept-2-enedioate -> Pyruvate + Succinic semialdehyde in the cytosol. 2,4-dihydroxyhept-2-ene-1,7-dioic acid aldolase (EC 4.1.2.52), encoded by WP_057955850.1.
- D-Ribulose 5-phosphate <-> D-Arabinose 5-phosphate in the cytosol. Arabinose-5-phosphate isomerase (EC 5.3.1.13), encoded by WP_057955475.1.
- ATP + CoA + Propionate (n-C3:0) -> ADP + Phosphate + Propanoyl-CoA in the cytosol. Acetate-CoA ligase (ADP-forming) (EC 6.2.1.13), no gene assigned.
- 2-Oxobutanoate + CoA + Ferredoxin (oxidized form 4:2) <-> CO2 + H+ + Propanoyl-CoA + Ferredoxin (reduced form 4:2) in the cytosol. Pyruvate synthase, no gene assigned.
- N-acetylmuramate 6-phosphate + H2O -> N-Acetyl-D-glucosamine 6-phosphate + D-Lactate in the cytosol. N-acetylmuramate 6-phosphate hydrolase (EC 4.2.1.126), no gene assigned.
- NAD+ + Butanol <-> Butanal + H+ + NADH in the cytosol. Alcohol dehydrogenase (butanol) (EC 1.1.1, 1.1.1.-), no gene assigned.
- Butanal + H2O + NAD+ -> Butyrate (n-C4:0) + 2 H+ + NADH in the cytosol. Aldehyde dehydrogenase (butanal, NAD), encoded by WP_057956297.1.
- H2O + NAD+ + Phenylacetaldehyde <-> 2 H+ + NADH + Phenylacetic acid in the cytosol. Aldehyde dehydrogenase (phenylacetaldehyde, NAD) (EC 1.2.1.5), encoded by WP_057956297.1.
- Acetaldehyde + H2O + NAD+ -> Acetate + 2 H+ + NADH in the cytosol. Aldehyde dehydrogenase (acetaldehyde, NAD) (EC 1.2.1.5), encoded by WP_057956297.1.
- Allantoate + 2 H+ + 2 H2O -> CO2 + 2 Ammonium + (-)-Ureidoglycolate in the cytosol. Allantoate amidohydrolase (EC 3.5.3.9), no gene assigned.
- D Arabinose <-> D-Ribulose in the cytosol. L-fucose isomerase (EC 5.3.1.3), encoded by WP_057955726.1.
- H2O + Cyclic diguanosine monophosphate -> H+ + 5-Phosphoguanylyl(3->5)guanosine in the cytosol. 3,5-cyclic-nucleotide phosphodiesterase, encoded by WP_057955041.1 or WP_057955204.1 or WP_057955338.1 or WP_057955605.1 or WP_057956172.1 or WP_057956427.1 or WP_057956657.1 or WP_082626696.1 or WP_082626700.1 or WP_082626707.1.
- Butanoyl-CoA + FAD + H2O + NAD+ -> Acetoacetyl-CoA + FADH2 + H+ + NADH in the cytosol. Fatty acid oxidation (Butanoyl-CoA ), encoded by WP_057956512.1 and WP_082626856.1.
- ATP + D-Fructose 1-phosphate -> ADP + D-Fructose 1,6-bisphosphate + H+ in the cytosol. Fructose-1-phosphate kinase (EC 2.7.1.56), no gene assigned.
- Glycerol 3-phosphate + NADP+ <-> Dihydroxyacetone phosphate + H+ + NADPH in the cytosol. Glycerol-3-phosphate dehydrogenase (NADP) (EC 1.1.1.94), encoded by WP_057956145.1.
- ATP + D-Galactose <-> ADP + Alpha-D-Galactose 1-phosphate + H+ in the cytosol. Galactokinase (EC 2.7.1.6), no gene assigned.
- Alpha-D-Galactose 1-phosphate + UDPglucose <-> D-Glucose 1-phosphate + UDPgalactose in the cytosol. UDPglucose--hexose-1-phosphate uridylyltransferase (EC 2.7.7.12), encoded by WP_057955329.1.
- Maltopentaose + Phosphate <-> D-Glucose 1-phosphate + Maltotetraose in the cytosol. Maltodextrin phosphorylase (maltopentaose) (EC 2.4.1.1), no gene assigned.
- Maltohexaose + Phosphate <-> D-Glucose 1-phosphate + Maltopentaose in the cytosol. Maltodextrin phosphorylase (maltohexaose) (EC 2.4.1.1), no gene assigned.
- Maltoheptaose + Phosphate <-> D-Glucose 1-phosphate + Maltohexaose in the cytosol. Maltodextrin phosphorylase (maltoheptaose) (EC 2.4.1.1), no gene assigned.
- Maltose + Maltohexaose -> D-Glucose + Maltoheptaose in the cytosol. Amylomaltase (maltohexaose) (EC 2.4.1.25), encoded by WP_057955884.1.
- Maltose + Maltopentaose -> D-Glucose + Maltohexaose in the cytosol. Amylomaltase (maltopentaose) (EC 2.4.1.25), encoded by WP_057955884.1.
- Maltopentaose -> Maltotriosyltrehalose in the cytosol. Maltooligosyltrehalose synthase (maltopentaose), no gene assigned.
- H2O + Maltotriosyltrehalose -> Maltotriose + Trehalose in the cytosol. Maltooligosyltrehalose trehalohydrolase (maltotriosyltrehalose), no gene assigned.
- Maltose + Maltotriose -> D-Glucose + Maltotetraose in the cytosol. Amylomaltase (maltotriose) (EC 2.4.1.25), encoded by WP_057955884.1.
- Maltose + Maltotetraose -> D-Glucose + Maltopentaose in the cytosol. Amylomaltase (maltotetraose) (EC 2.4.1.25), encoded by WP_057955884.1.
- H2O + Maltotetraose -> D-Glucose + Maltotriose in the cytosol. Maltodextrin glucosidase (maltotetraose), no gene assigned.
- Trehalose <-> Maltose in the cytosol. Maltose trehalose isomerase (EC 5.4.99.16), encoded by WP_057955136.1.
- UDPglucose <-> UDPgalactose in the cytosol. UDPglucose 4-epimerase (EC 5.1.3.2), encoded by WP_006474522.1 or WP_057956138.1 or WP_057956321.1 or WP_057956704.1.
- Hydroxypyruvate <-> 2-Hydroxy-3-oxopropanoate in the cytosol. Hydroxypyruvate isomerase (EC 5.3.1.22), no gene assigned.
- 2-Hydroxy-3-oxopropanoate + H+ + NADH <-> (R)-Glycerate + NAD+ in the cytosol. Tartronate semialdehyde reductase (EC 1.1.1.60), encoded by WP_057955930.1.
- H+ + Hydroxypyruvate + NADH -> (R)-Glycerate + NAD+ in the cytosol. Hydroxypyruvate reductase (NADH) (EC 1.1.1.81), no gene assigned.
- Myo-Inositol + NADP+ <-> H+ + NADPH + 2-Inosose in the cytosol. Ketoinositol reductase, encoded by WP_082626791.1.
- H2O + L-Lactaldehyde + NAD+ -> 2 H+ + L-Lactate + NADH in the cytosol. Lactaldehyde dehydrogenase (EC 1.2.1.22), encoded by WP_057956297.1.
- H+ + L-Lactaldehyde + NADH <-> (S)-Propane-1,2-diol + NAD+ in the cytosol. Lacaldehyde reductase (S-propane-1,2-diol forming) (EC 1.1.1.77), no gene assigned.
- 2-Methylcitrate -> Cis-2-Methylaconitate + H2O in the cytosol. 2-methylcitrate dehydratase (EC 4.2.1.79), encoded by WP_057956386.1.
- Cis-2-Methylaconitate + H2O <-> Methylisocitrate in the cytosol. 2-methylisocitrate dehydratase (EC 4.2.1.99), encoded by WP_057956369.1.
- 2-Phosphoglycolate + H2O -> Glycolate + Phosphate in the cytosol. Phosphoglycolate phosphatase (EC 3.1.3.18), encoded by WP_057955620.1 or WP_057956117.1.
- Glycolate + Ubiquinone-8 -> Glyoxylate + Ubiquinol-8 in the cytosol. Glycolate oxidase, encoded by (WP_057957121.1 and WP_057957122.1) or (WP_057957120.1 and WP_057957121.1 and WP_057957122.1).
- Glycolate + Menaquinone 8 -> Glyoxylate + Menaquinol 8 in the cytosol. Glycolate oxidase, encoded by (WP_057957121.1 and WP_057957122.1) or (WP_057957120.1 and WP_057957121.1 and WP_057957122.1).
- 2-Demethylmenaquinone 8 + Glycolate -> 2-Demethylmenaquinol 8 + Glyoxylate in the cytosol. Glycolate oxidase, encoded by (WP_057957121.1 and WP_057957122.1) or (WP_057957120.1 and WP_057957121.1 and WP_057957122.1).
- D-Mannose 1-phosphate <-> D-Mannose 6-phosphate in the cytosol. Phosphomannomutase (EC 5.4.2.8), encoded by WP_057956175.1 or WP_057956896.1.
- H2O + D-Mannose 6-phosphate -> D-Mannose + Phosphate in the cytosol. Mannose 6-phosphate phosphatase, encoded by WP_057957331.1.
- ATP + D-Mannose -> ADP + H+ + D-Mannose 6-phosphate in the cytosol. Hexokinase (D-mannose:ATP) (EC 2.7.1.7), no gene assigned.
- Alpha-D-Ribose 1-phosphate <-> Alpha-D-Ribose 5-phosphate in the cytosol. Phosphopentomutase (EC 5.4.2, 5.4.2.2, 5.4.2.7), encoded by WP_057955841.1.
- H2O + Sucrose -> D-Fructose + D-Glucose in the cytosol. Sucrose hydrolyzing enzyme (EC 3.2.1.48), no gene assigned.
- ATP + D-Fructose -> ADP + D-Fructose 6-phosphate + H+ in the cytosol. Hexokinase (D-fructose:ATP) (EC 2.7.1.4), encoded by WP_057955137.1.

Genes: WP_057955475.1, WP_057956297.1, WP_057955884.1, WP_057955726.1, WP_057955041.1, WP_057955204.1, WP_057955338.1, WP_057955605.1, WP_057956172.1, WP_057956427.1, WP_057956657.1, WP_082626696.1, WP_082626700.1, WP_082626707.1, WP_057955850.1, WP_057956512.1, WP_082626856.1, WP_057956145.1, WP_057957121.1, WP_057957122.1, WP_057957120.1, WP_057955137.1, WP_082626791.1, WP_057956386.1, WP_057956369.1, WP_057957331.1, WP_057955136.1, WP_057955620.1, WP_057956117.1, WP_057956175.1, WP_057956896.1, WP_057955841.1, WP_057955930.1, WP_006474522.1, WP_057956138.1, WP_057956321.1, WP_057956704.1, WP_057955329.1

Subsystem: Alternate Carbon Metabolism